Menaquinone biosynthesis in Infirmifilum uzonense

Class: Quinol/quinone metabolism. Proteins placed by automatic annotation (unreviewed entries).

Other members. Genes: MA03_00210 (A0A0F7FFZ8), MA03_03670 (A0A0F7FH24)
